Organism: Acinetobacter amyesii. Proteins placed by automatic annotation (unreviewed entries).

Sub-pathway: isopentenyl diphosphate from 1-deoxy-D-xylulose 5-phosphate
Step 1 of 6: 1-deoxy-D-xylulose-5-phosphate reductoisomerase (EC 1.1.1.267). Genes: dxr (B1202_01305, A0A1T1H686)
  2-C-methyl-D-erythritol 4-phosphate + NADP(+) = 1-deoxy-D-xylulose 5-phosphate + NADPH + H(+) [RHEA:13717]
Step 2 of 6: 2-C-methyl-D-erythritol 4-phosphate cytidylyltransferase (EC 2.7.7.60). Genes: ispD (B1202_00180, A0A1T1H603)
  2-C-methyl-D-erythritol 4-phosphate + CTP + H(+) = 4-CDP-2-C-methyl-D-erythritol + diphosphate [RHEA:13429]
Step 3 of 6: 4-(cytidine 5'-diphospho)-2-C-methyl-D-erythritol kinase (EC 2.7.1.148). Genes: ispE (B1202_14745, A0A1T1GR45)
  4-CDP-2-C-methyl-D-erythritol + ATP = 4-CDP-2-C-methyl-D-erythritol 2-phosphate + ADP + H(+) [RHEA:18437]
Step 4 of 6: 2-C-methyl-D-erythritol 2,4-cyclodiphosphate synthase (EC 4.6.1.12). Genes: ispF (B1202_12940, A0A1T1GTU1)
  4-CDP-2-C-methyl-D-erythritol 2-phosphate = 2-C-methyl-D-erythritol 2,4-cyclic diphosphate + CMP [RHEA:23864]
Step 5 of 6: (E)-4-hydroxy-3-methylbut-2-enyl-diphosphate synthase (flavodoxin) (EC 1.17.7.3). Genes: ispG (B1202_05655, A0A1T1H3M9)
  (2E)-4-hydroxy-3-methylbut-2-enyl diphosphate + oxidized [flavodoxin] + H2O + 2 H(+) = 2-C-methyl-D-erythritol 2,4-cyclic diphosphate + reduced [flavodoxin] [RHEA:43604]
Step 6 of 6: 4-hydroxy-3-methylbut-2-enyl diphosphate reductase (EC 1.17.7.4). Genes: ispH (B1202_04325, A0A1T1H4T4)
  isopentenyl diphosphate + 2 oxidized [2Fe-2S]-[ferredoxin] + H2O = (2E)-4-hydroxy-3-methylbut-2-enyl diphosphate + 2 reduced [2Fe-2S]-[ferredoxin] + 2 H(+) [RHEA:24488]
  dimethylallyl diphosphate + 2 oxidized [2Fe-2S]-[ferredoxin] + H2O = (2E)-4-hydroxy-3-methylbut-2-enyl diphosphate + 2 reduced [2Fe-2S]-[ferredoxin] + 2 H(+) [RHEA:24825]

Pathway: isopentenyl diphosphate biosynthesis via DXP pathway (isoprenoid biosynthesis) in Acinetobacter amyesii.
